Coenzyme A biosynthesis in Sphingobium wenxiniae LL03

Class: Cofactor biosynthesis. Proteins placed by automatic annotation (unreviewed entries).

Sub-pathway: CoA from (R)-pantothenate
Step 1 of 5: pantothenate kinase (EC 2.7.1.33). Genes: coaX (L485_22980, T0HC54)
  (R)-pantothenate + ATP = (R)-4'-phosphopantothenate + ADP + H(+) [RHEA:16373]
Step 3 of 5: phosphopantothenoylcysteine decarboxylase (EC 4.1.1.36); phosphopantothenate--cysteine ligase (CTP) (EC 6.3.2.5). Genes: coaBC (L485_06005, T0GUE5)
  N-[(R)-4-phosphopantothenoyl]-L-cysteine + H(+) = (R)-4'-phosphopantetheine + CO2 [RHEA:16793]
  (R)-4'-phosphopantothenate + L-cysteine + CTP = N-[(R)-4-phosphopantothenoyl]-L-cysteine + CMP + diphosphate + H(+) [RHEA:19397]
Step 4 of 5: pantetheine-phosphate adenylyltransferase (EC 2.7.7.3). Genes: coaD (L485_15290, T0G5F6)
  (R)-4'-phosphopantetheine + ATP + H(+) = 3'-dephospho-CoA + diphosphate [RHEA:19801]
Step 5 of 5: dephospho-CoA kinase (EC 2.7.1.24). Genes: coaE (L485_14350, T0G8N8)
  3'-dephospho-CoA + ATP = ADP + CoA + H(+) [RHEA:18245]
